MapMan bin: Chromatin organisation > post-translational histone modification > histone arginine methylation > histone methylase (PRMT1)
Species: Petunia axillaris
Database: MapMan bin assignment (PLAZA 5.0)
Identifier: 12.3.4.1
Parent bin: Chromatin organisation > post-translational histone modification > histone arginine methylation

Genes assigned to this bin (2):
- Peaxi162Scf00498g00126
- Peaxi162Scf00045g00323
